Vesicle trafficking > post-Golgi trafficking > clathrin coated vesicle (CCV) machinery > clathrin triskelion structure
Miscanthus sinensis, MapMan bin assignment (PLAZA 5.0)

Identifier: 22.3.1.1
Parent bin: Vesicle trafficking > post-Golgi trafficking > clathrin coated vesicle (CCV) machinery
Child terms with annotated genes: Vesicle trafficking > post-Golgi trafficking > clathrin coated vesicle (CCV) machinery > clathrin triskelion structure > light chain (6)

Vesicle trafficking > post-Golgi trafficking > clathrin coated vesicle (CCV) machinery > clathrin triskelion structure > light chain (6):
- Misin18G282100
- Misin19G275900
- Misin11G249000
- Misin03G110900
- Misin04G122000
- Misin12G276600
